Ubiquinone and other terpenoid-quinone biosynthesis in Bacteroides uniformis ERR2230159
Subsystem of AGORA2 Bacteroides uniformis ERR2230159, a genome-scale metabolic model of Bacteroides uniformis ERR2230159, version 2.01. It holds 15 reactions and 1 gene.

reaction | equation | compartment | EC | gene rule | PMID
Chorismate pyruvate lyase | chorismate → 4-hydroxybenzoate + Pyruvate | cytosol | 4.1.3.40 | - | -
Hydroxybenzoate octaprenyltransferase | 4-hydroxybenzoate + all-trans-Octaprenyl diphosphate → 3-Octaprenyl-4-hydroxybenzoate + Diphosphate | cytosol | 2.5.1.39 | - | -
Octaprenyl-hydroxybenzoate decarboxylase | 3-Octaprenyl-4-hydroxybenzoate + H+ → 2-Octaprenylphenol + CO2 | cytosol | 4.1.1.- | - | -
2-Octaprenylphenol hydroxylase (anaerobic) | 2-Octaprenylphenol + 2 ATP + 3 H2O + NAD+ → 2-Octaprenyl-6-hydroxyphenol + 2 ADP + 3 H+ + NADH + 2 phosphate | cytosol | - | - | -
2-octaprenyl-6-hydroxyphenol methylase | 2-Octaprenyl-6-hydroxyphenol + S-Adenosyl-L-methionine → 2-Octaprenyl-6-methoxyphenol + S-Adenosyl-L-homocysteine + H+ | cytosol | 2.1.1.222, 2.1.1.64 | - | -
2-octaprenyl-6-methoxyphenol hydroxylase (anaerobic) | 2-Octaprenyl-6-methoxyphenol + 2 ATP + 3 H2O + NAD+ → 2-Octaprenyl-6-methoxy-1,4-benzoquinol + 2 ADP + 3 H+ + NADH + 2 phosphate | cytosol | 1.14.13.- | - | -
2-Octaprenyl-6-methoxy-benzoquinol methylase | 2-Octaprenyl-6-methoxy-1,4-benzoquinol + S-Adenosyl-L-methionine → 2-Octaprenyl-3-methyl-6-methoxy- 1,4-benzoquinol + S-Adenosyl-L-homocysteine + H+ | cytosol | 2.1.1.201 | - | -
2-Octaprenyl-3-methyl-6-methoxy-1,4-benzoquinol hydroxylase (anaerobic) | 2-Octaprenyl-3-methyl-6-methoxy- 1,4-benzoquinol + 2 ATP + 3 H2O + NAD+ → 2-Octaprenyl-3-methyl-5-hydroxy-6-methoxy-1,4-benzoquinol + 2 ADP + 3 H+ + NADH + 2 phosphate | cytosol | 1.14.13.- | - | -
3-Dimethylubiquinonol 3-methyltransferase | 2-Octaprenyl-3-methyl-5-hydroxy-6-methoxy-1,4-benzoquinol + S-Adenosyl-L-methionine → S-Adenosyl-L-homocysteine + H+ + Ubiquinol-8 | cytosol | 2.1.1.64 | - | -
S-adenosylmethione:2-demthylmenaquinone methyltransferase (menaquinone 7), reversed | S-Adenosyl-L-homocysteine + H+ + Menaquinone 7 → 2-Demethylmenaquinone 7 + S-Adenosyl-L-methionine | cytosol | 2.1.1.163 | - | -
1,4-dihydroxy-2-naphthoate polyprenyltransferase | 2-Demethylmenaquinone 7 + CO2 + NADH + Diphosphate → 1,4-Dihydroxy-2-naphthoate + all-trans-Heptaprenyl diphosphate + NAD+ | cytosol | 2.5.1.74 | - | -
1,4-dihydroxy-2-naphthoate octaprenyltransferase | 1,4-Dihydroxy-2-naphthoate + H+ + all-trans-Octaprenyl diphosphate → 2-Demethylmenaquinol 8 + CO2 + Diphosphate | cytosol | 2.5.1.74 | - | -
S-adenosylmethione:2-demthylmenaquinole methyltransferase (menaquinone 8) | 2-Demethylmenaquinol 8 + S-Adenosyl-L-methionine → S-Adenosyl-L-homocysteine + H+ + Menaquinol 8 | cytosol | 2.1.1.163 | - | -
2-heptaprenyl-1,4-naphthoquinone methyltransferase (EC 2.1.1.163) | S-Adenosyl-L-methionine + Demethylphylloquinone ⇌ S-Adenosyl-L-homocysteine + H+ + phylloquinone | cytosol | 2.1.1.- | ERR2230159.contigs.RAST.CDS.3808 | -
S-adenosylmethione:2-demthylmenaquinone methyltransferase (menaquinone 8) | 2-Demethylmenaquinone 8 + S-Adenosyl-L-methionine → S-Adenosyl-L-homocysteine + H+ + Menaquinone 8 | cytosol | - | ERR2230159.contigs.RAST.CDS.3808 | -